Protein homeostasis > ubiquitin-proteasome system > N-degron pathways > Pro/N-degron pathway > GID ubiquitination complex > component GID9
Utricularia gibba, MapMan bin assignment (PLAZA 5.0)

Identifier: 19.2.1.3.1.9
Parent bin: Protein homeostasis > ubiquitin-proteasome system > N-degron pathways > Pro/N-degron pathway > GID ubiquitination complex

Genes assigned to this bin (1):
- unitig_0.g2403
